L-proline biosynthesis in Apibacter mensalis

Class: Amino-acid biosynthesis. Proteins placed by automatic annotation (unreviewed entries).

Sub-pathway: L-glutamate 5-semialdehyde from L-glutamate
Step 1 of 2: glutamate 5-kinase (EC 2.7.2.11). Genes: proB (Ga0061079_10741, A0A0X3AMN6)
  L-glutamate + ATP = L-glutamyl 5-phosphate + ADP [RHEA:14877]
Step 2 of 2: glutamate-5-semialdehyde dehydrogenase (EC 1.2.1.41). Genes: proA (Ga0061079_10740, A0A0X3ARC1)
  L-glutamate 5-semialdehyde + phosphate + NADP(+) = L-glutamyl 5-phosphate + NADPH + H(+) [RHEA:19541]

Sub-pathway: L-proline from L-glutamate 5-semialdehyde
Step 1 of 1: pyrroline-5-carboxylate reductase (EC 1.5.1.2). Genes: proC (Ga0061079_11217, A0A0X3AR78)
  L-proline + NAD(+) = (S)-1-pyrroline-5-carboxylate + NADH + 2 H(+) [RHEA:14105]
  L-proline + NADP(+) = (S)-1-pyrroline-5-carboxylate + NADPH + 2 H(+) [RHEA:14109]
